Organism: Allium sativum
Source: MapMan bin assignment (PLAZA 5.0)

Factor (4):
Asa0G05633, Asa5G01712, Asa7G04231, Asa7G04834

Factor (2):
Asa3G02474, Asa1G02139

MapMan bin: External stimuli response > pathogen > effector-triggered immunity (ETI) network > RIN4-RPM1 immune signalling
Identifier: 26.9.2.2
Parent bin: External stimuli response > pathogen > effector-triggered immunity (ETI) network
Child terms with annotated genes: External stimuli response > pathogen > effector-triggered immunity (ETI) network > RIN4-RPM1 immune signalling > RPM1-interacting factor (RIN4) (4); External stimuli response > pathogen > effector-triggered immunity (ETI) network > RIN4-RPM1 immune signalling > RIN4-regulatory factor (GCN4) (2)
